# RNA biosynthesis > RNA polymerase II-dependent transcription > transcription co-activation > SAGA complex > HAT histone acetyltransferase module > component SGF29

Organism: Oryza sativa ssp. indica
Source: MapMan bin assignment (PLAZA 5.0)

Genes assigned to this bin (1):
- OsR498G1221347200.01

Identifier: 15.3.4.3.1.4
Parent bin: RNA biosynthesis > RNA polymerase II-dependent transcription > transcription co-activation > SAGA complex > HAT histone acetyltransferase module
